Organism: Mus musculus
Source: Rat Genome Database Pathway Ontology annotations
Evidence codes: IEA electronic annotation

Genes annotated directly: IEA from KEGG (26):
Aldh1a1, Aldh1b1, Aldh2, Aldh3a2, Aldh7a1, Aldh9a1, Gulo, Miox, Rgn, Ugdh, Ugt1a1, Ugt1a10, Ugt1a2, Ugt1a5, Ugt1a6a, Ugt1a6b, Ugt1a7c, Ugt1a9, Ugt2a1, Ugt2a2, Ugt2a3, Ugt2b1, Ugt2b34, Ugt2b36, Ugt2b38,
Ugt2b5

Pathway: ascorbate and aldarate metabolic pathway
Those metabolic reactions involved in the synthesis, utilization and/or degradation of ascorbate and aldarate, as depicted in the KEGG diagram.
Identifier: PW:0000062
Parent terms: is a carbohydrate metabolic pathway
